A KEGG organism pathway
Organism: Athene cunicularia (burrowing owl) (Eukaryotes > Animals > Birds > Strigiformes)
Genes are placed on KEGG's reference pathway by orthology. The organism may not use every step.
Only part of this genome's gene assignments is listed here.

[Reaction sequence 1]
1) Dolichyl phosphate => N-Acetyl-D-glucosaminyldiphosphodolichol. UDP-N-acetyl-alpha-D-glucosamine + Dolichyl phosphate <=> UMP + N-Acetyl-D-glucosaminyldiphosphodolichol (R05969, EC 2.7.8.15). Catalysed by UDP-N-acetylglucosamine--dolichyl-phosphate N-acetylglucosaminephosphotransferase: DPAGT1 (113488585).
2) N-Acetyl-D-glucosaminyldiphosphodolichol => N,N'-Chitobiosyldiphosphodolichol. UDP-N-acetyl-D-glucosamine + N-Acetyl-D-glucosaminyldiphosphodolichol <=> UDP + N,N'-Chitobiosyldiphosphodolichol (R05970, EC 2.4.1.141). Catalysed by beta-1,4-N-acetylglucosaminyltransferase: ALG13 (113480153); beta-1,4-N-acetylglucosaminyltransferase: ALG14 (113483106).
3) N,N'-Chitobiosyldiphosphodolichol => (GlcNAc)2 (Man)1 (PP-Dol)1. GDP-D-mannose + N,N'-Chitobiosyldiphosphodolichol <=> GDP + G00003 (R05972, EC 2.4.1.142). Catalysed by beta-1,4-mannosyltransferase: ALG1 (113485519).
4) (GlcNAc)2 (Man)1 (PP-Dol)1 => (GlcNAc)2 (Man)2 (PP-Dol)1. GDP-D-mannose + G00003 <=> GDP + G00004 (R05973, EC 2.4.1.132). Catalysed by alpha-1,3/alpha-1,6-mannosyltransferase: ALG2 (113477198).
5) (GlcNAc)2 (Man)2 (PP-Dol)1 => (GlcNAc)2 (Man)3 (PP-Dol)1. GDP-D-mannose + G00004 <=> GDP + G00005 (R06238, EC 2.4.1.257). Catalysed by alpha-1,3/alpha-1,6-mannosyltransferase: ALG2.
6) (GlcNAc)2 (Man)3 (PP-Dol)1 => (GlcNAc)2 (Man)4 (PP-Dol)1. G00005 + GDP-D-mannose <=> G10526 + GDP (R06127, EC 2.4.1.131). Catalysed by alpha-1,2-mannosyltransferase: ALG11 (113482708).
7) (GlcNAc)2 (Man)4 (PP-Dol)1 => (GlcNAc)2 (Man)5 (PP-Dol)1. G10526 + GDP-D-mannose <=> G00006 + GDP (R06128, EC 2.4.1.131). Catalysed by alpha-1,2-mannosyltransferase: ALG11.
8) (GlcNAc)2 (Man)5 (PP-Dol)1 => (GlcNAc)2 (Man)6 (PP-Dol)1. Dolichyl phosphate D-mannose + G00006 <=> Dolichyl phosphate + G10595 (R06258, EC 2.4.1.258). Catalysed by alpha-1,3-mannosyltransferase: ALG3 (113483436).
9) (GlcNAc)2 (Man)6 (PP-Dol)1 => (GlcNAc)2 (Man)7 (PP-Dol)1. Dolichyl phosphate D-mannose + G10595 <=> Dolichyl phosphate + G10596 (R06259, EC 2.4.1.259). Catalysed by alpha-1,2-mannosyltransferase: ALG9 (113488541).
10) (GlcNAc)2 (Man)7 (PP-Dol)1 => (GlcNAc)2 (Man)8 (PP-Dol)1. Dolichyl phosphate D-mannose + G10596 <=> Dolichyl phosphate + G10597 (R06260, EC 2.4.1.260). Catalysed by alpha-1,6-mannosyltransferase: ALG12 (113491358).
11) (GlcNAc)2 (Man)8 (PP-Dol)1 => (GlcNAc)2 (Man)9 (PP-Dol)1. Dolichyl phosphate D-mannose + G10597 <=> Dolichyl phosphate + G00007 (R06261, EC 2.4.1.261). Catalysed by alpha-1,2-mannosyltransferase: ALG9.
12) From the substrate of step 1: Dolichyl phosphate => Dolichyl beta-D-glucosyl phosphate. UDP-glucose + Dolichyl phosphate <=> UDP + Dolichyl beta-D-glucosyl phosphate (R01005, EC 2.4.1.117). Catalysed by dolichyl-phosphate beta-glucosyltransferase: ALG5 (113480885).
13) Dolichyl beta-D-glucosyl phosphate + (GlcNAc)2 (Man)9 (PP-Dol)1 => (Glc)1 (GlcNAc)2 (Man)9 (PP-Dol)1. Dolichyl D-glucosyl phosphate + G00007 <=> Dolichyl phosphate + G10598 (R06262, EC 2.4.1.267). Catalysed by alpha-1,3-glucosyltransferase: ALG6 (113482772).
14) (Glc)1 (GlcNAc)2 (Man)9 (PP-Dol)1 => (Glc)2 (GlcNAc)2 (Man)9 (PP-Dol)1. Dolichyl D-glucosyl phosphate + G10598 <=> Dolichyl phosphate + G10599 (R06263, EC 2.4.1.265). Catalysed by alpha-1,3-glucosyltransferase: ALG8 (113481539).
15) (Glc)2 (GlcNAc)2 (Man)9 (PP-Dol)1 => (Glc)3 (GlcNAc)2 (Man)9 (PP-Dol)1. Dolichyl D-glucosyl phosphate + G10599 <=> Dolichyl phosphate + G00008 (R06264, EC 2.4.1.256). Catalysed by alpha-1,2-glucosyltransferase: 113491353.

[Reaction sequence 2]
1) (GlcNAc)3 (Man)5 (Asn)1 => (GlcNAc)3 (Man)3 (Asn)1. G00013 + 2 H2O <=> G00014 + 2 alpha-D-Mannose (R05984, EC 3.2.1.114). Catalysed by alpha-mannosidase II: MAN2A2 (113484037), MAN2A1 (113489918).
2) (GlcNAc)3 (Man)3 (Asn)1 => (GlcNAc)4 (Man)3 (Asn)1. UDP-N-acetyl-D-glucosamine + G00014 <=> UDP + G00015 (R05985, EC 2.4.1.143). Catalysed by alpha-1,6-mannosyl-glycoprotein beta-1,2-N-acetylglucosaminyltransferase: MGAT2 (113480379).
3) (GlcNAc)4 (Man)3 (Asn)1 => (GlcNAc)5 (Man)3 (Asn)1. UDP-N-acetyl-D-glucosamine + G00015 <=> UDP + G00019 (R05986, EC 2.4.1.144). Catalysed by beta-1,4-mannosyl-glycoprotein beta-1,4-N-acetylglucosaminyltransferase: MGAT3 (113490086).
4) From the product of step 2: (GlcNAc)4 (Man)3 (Asn)1 => (GlcNAc)5 (Man)3 (Asn)1. UDP-N-acetyl-D-glucosamine + G00015 <=> UDP + G00020 (R05987, EC 2.4.1.145). Catalysed by alpha-1,3-mannosylglycoprotein beta-1,4-N-acetylglucosaminyltransferase A/B: MGAT4A (113479732), MGAT4B (113485202), MGAT4D (113490483).
5) (GlcNAc)5 (Man)3 (Asn)1 => (GlcNAc)6 (Man)3 (Asn)1. UDP-N-acetyl-D-glucosamine + G00020 <=> UDP + G00021 (R05991, EC 2.4.1.155). Catalysed by alpha-1,3(6)-mannosylglycoprotein beta-1,6-N-acetyl-glucosaminyltransferase: MGAT5 (113482013); mannosyl alpha-1,6-glycoprotein beta-1,6-N-acetyl-glucosaminyltransferase, isozyme B: MGAT5B (113486784).
6) (GlcNAc)6 (Man)3 (Asn)1 => (GlcNAc)7 (Man)3 (Asn)1. UDP-N-acetyl-D-glucosamine + G00021 <=> UDP + G00022 (R05992, EC 2.4.1.201). Catalysed by alpha-1,3-mannosylglycoprotein beta-1,4-N-acetylglucosaminyltransferase C: 113488971, MGAT4C (113491133).
7) From the product of step 2: (GlcNAc)4 (Man)3 (Asn)1 => Core fucose. GDP-L-fucose + G00015 <=> GDP + Core fucose (R05988, EC 2.4.1.68). Catalysed by glycoprotein 6-alpha-L-fucosyltransferase: FUT8 (113480586).
8) Core fucose => (Gal)2 (GlcNAc)4 (LFuc)1 (Man)3 (Asn)1. 2 UDP-D-galactose + Core fucose <=> 2 UDP + G00017 (R05989, EC 2.4.1.38). Catalysed by beta-1,4-galactosyltransferase 1: B4GALT1 (113490200); beta-1,4-galactosyltransferase 2: B4GALT2 (113483103); beta-1,4-galactosyltransferase 3: B4GALT3 (113485122).
9) (Gal)2 (GlcNAc)4 (LFuc)1 (Man)3 (Asn)1 => DS 3. 2 CMP-N-acetylneuraminate + G00017 <=> 2 CMP + DS 3 (R05990, EC 2.4.3.1). Catalysed by beta-galactoside alpha-2,6-sialyltransferase (sialyltransferase 1): ST6GAL1 (113483390).

[Further reactions]
- (GlcNAc)2 (Man)9 (Asn)1 => (GlcNAc)2 (Man)8 (Asn)1. H2O + G00011 <=> D-Mannose + G10694 (R06722, EC 3.2.1.209). Catalysed by endoplasmic reticulum Man9GlcNAc2 1,2-alpha-mannosidase: MAN1B1 (113486627).
- (GlcNAc)2 (Man)8 (Asn)1 => (GlcNAc)2 (Man)5 (Asn)1. G10694 + 3 H2O <=> G00012 + 3 D-Mannose (R12479, EC 3.2.1.113). Catalysed by mannosyl-oligosaccharide alpha-1,2-mannosidase: MAN1A1 (113478539), MAN1A2 (113486782), MAN1C1 (113488235).
- (Glc)3 (GlcNAc)2 (Man)9 (PP-Dol)1 + Protein asparagine => Dolichyl diphosphate + (Glc)3 (GlcNAc)2 (Man)9 (Asn)1. Protein asparagine + G00008 <=> Dolichyl diphosphate + G00009 (R05976, EC 2.4.99.18). Catalysed by dolichyl-diphosphooligosaccharide---protein glycosyltransferase: STT3B (113477366), STT3A (113488556); dolichyl-diphosphooligosaccharide---protein glycosyltransferase subunit 1 (ribophorin I): RPN1 (113484809); dolichyl-diphosphooligosaccharide---protein glycosyltransferase subunit 2 (ribophorin II): RPN2 (113487653); dolichyl-diphosphooligosaccharide---protein glycosyltransferase subunit DAD1/OST2: DAD1 (113489118); dolichyl-diphosphooligosaccharide---protein glycosyltransferase subunit MAGT1/TUSC3: TUSC3 (113479229), MAGT1 (113480103); oligosaccharyltransferase complex subunit OSTC: OSTC (113479746); transmembrane protein 258: TMEM258 (113481052).
- Dolichol => Dolichyl phosphate. CTP + Dolichol <=> CDP + Dolichyl phosphate (R01018, EC 2.7.1.108). Catalysed by dolichol kinase: DOLK (113486377).
- GDP-mannose + Dolichyl phosphate => Dolichyl phosphate D-mannose. GDP-mannose + Dolichyl phosphate <=> GDP + Dolichyl phosphate D-mannose (R01009, EC 2.4.1.83). Catalysed by dolichol-phosphate mannosyltransferase: DPM1 (113487421); dolichol phosphate-mannose biosynthesis regulatory protein: DPM2 (113486390).
- Dolichyl diphosphate => Dolichyl phosphate. Dolichyl diphosphate + H2O <=> Dolichyl phosphate + Orthophosphate (R01004, EC 3.6.1.43). Catalysed by dolichyldiphosphatase: DOLPP1 (113486413).
- Polyprenol => Dolichol. Dolichol + NADP+ <=> Polyprenol + NADPH + H+ (R12299, EC 1.3.1.94). Catalysed by 3-oxo-5-alpha-steroid 4-dehydrogenase 3 / polyprenol reductase: SRD5A3 (113479224).
- Polyprenol => ditrans,polycis-Polyprenal. Polyprenol + NAD+ <=> ditrans,polycis-Polyprenal + NADH + H+ (R13402, EC 1.1.1.441). Catalysed by polyprenol dehydrogenase [NAD(P)H]: DHRSX (113485220).
- ditrans,polycis-Polyprenal => Dolichal. Dolichal + NADP+ <=> ditrans,polycis-Polyprenal + NADPH + H+ (R13444, EC 1.3.1.94). Catalysed by 3-oxo-5-alpha-steroid 4-dehydrogenase 3 / polyprenol reductase: SRD5A3.
- Dolichal => Dolichol. Dolichol + NADP+ <=> Dolichal + NADPH + H+ (R13403, EC 1.1.1.441). Catalysed by polyprenol dehydrogenase [NAD(P)H]: DHRSX.

[Interactions and regulation (reference wiring, genes placed by orthology)]
- MAN1B1 is linked to MAN1A1/MAN1A2/MAN1C1 (relation type not given).

[Other genes on the map]
- ST6GAL2 (113481283): beta-galactoside alpha-2,6-sialyltransferase (sialyltransferase 2) [K00779; EC 2.4.3.1]

Name of this pathway: N-Glycan biosynthesis - Athene cunicularia (burrowing owl)
KEGG pathway acun00510
Class: Metabolism > Glycan biosynthesis and metabolism

[Modules complete in this genome]
- N-glycan precursor biosynthesis (M00055)
- N-glycan biosynthesis, complex type (M00075)
